Pathway: Tryptophan metabolism - Frigoriglobus tundricola
KEGG pathway ftj00380
Organism: Frigoriglobus tundricola (Prokaryotes > Bacteria > Planctomycetota > Frigoriglobus)
The steps and any description are KEGG's general ones. This genome's genes are matched to them by orthology.
Class: Metabolism > Amino acid metabolism

[Reactions]
  L-Tryptophan => L-Formylkynurenine. L-Tryptophan + Oxygen <=> L-Formylkynurenine (R00678, EC 1.13.11.11). Catalysed by tryptophan 2,3-dioxygenase: FTUN_7536.
  L-Formylkynurenine => L-Kynurenine. L-Formylkynurenine + H2O <=> Formate + L-Kynurenine (R01959, EC 3.5.1.9). Catalysed by arylformamidase: FTUN_5700.
  5-Hydroxy-L-tryptophan => Serotonin. 5-Hydroxy-L-tryptophan <=> Serotonin + CO2 (R02701, EC 4.1.1.28). Catalysed by aromatic-L-amino-acid/L-tryptophan decarboxylase: FTUN_8632.
  L-Tryptophan => Tryptamine. L-Tryptophan <=> Tryptamine + CO2 (R00685, EC 4.1.1.105, 4.1.1.28). Catalysed by aromatic-L-amino-acid/L-tryptophan decarboxylase: FTUN_8632.
  3-Hydroxyanthranilate => Cinnavalininate. 2 3-Hydroxyanthranilate + 4 Oxygen <=> Cinnavalininate + 2 Superoxide + 2 Hydrogen peroxide + 2 H+ (R02670, EC 1.11.1.21, 1.11.1.6). Catalysed by catalase: FTUN_4614, FTUN_8604; catalase-peroxidase: FTUN_4520.
  Indole-3-acetaldehyde => Indole-3-acetate. Indole-3-acetaldehyde + NAD+ + H2O <=> Indole-3-acetate + NADH + H+ (R02678, EC 1.2.1.3). Catalysed by aldehyde dehydrogenase (NAD+): FTUN_5684, FTUN_2019.
  (Indol-3-yl)acetamide => Indole-3-acetate. (Indol-3-yl)acetamide + H2O <=> Indole-3-acetate + Ammonia (R03096, EC 3.5.1.4). Catalysed by amidase: FTUN_7735, FTUN_8399.
  3-Indoleacetonitrile => Indole-3-acetate. 3-Indoleacetonitrile + 2 H2O <=> Indole-3-acetate + Ammonia (R03093, EC 3.5.5.1). Catalysed by nitrilase: FTUN_1659.
  Formylanthranilate => Anthranilate. Formylanthranilate + H2O <=> Formate + Anthranilate (R00988, EC 3.5.1.9). Catalysed by arylformamidase: FTUN_5700.
  2-Oxoadipate => Glutaryl-CoA. 2-Oxoadipate + CoA + NAD+ <=> Glutaryl-CoA + CO2 + NADH + H+ (R01933, EC 1.2.1.-). Catalysed by dihydrolipoyl dehydrogenase: FTUN_3766, FTUN_2029; 2-oxoglutarate dehydrogenase E2 component (dihydrolipoamide succinyltransferase): FTUN_2030.
  Acetoacetyl-CoA => Acetyl-CoA. 2 Acetyl-CoA <=> CoA + Acetoacetyl-CoA (R00238, EC 2.3.1.9). Catalysed by acetyl-CoA C-acetyltransferase: FTUN_4288.
  5-Hydroxy-N-formylkynurenine => 5-Hydroxykynurenine. 5-Hydroxy-N-formylkynurenine + H2O <=> 5-Hydroxykynurenine + Formate (R04911, EC 3.5.1.9). Catalysed by arylformamidase: FTUN_5700.
  5-Hydroxykynurenine => 5-Hydroxykynurenamine. 5-Hydroxykynurenamine + CO2 <=> 5-Hydroxykynurenine (R04909, EC 4.1.1.28). Catalysed by aromatic-L-amino-acid/L-tryptophan decarboxylase: FTUN_8632.
  5-Hydroxyindoleacetaldehyde => 5-Hydroxyindoleacetate. 5-Hydroxyindoleacetaldehyde + NAD+ + H2O <=> 5-Hydroxyindoleacetate + H+ + NADH (R04903, EC 1.2.1.3). Catalysed by aldehyde dehydrogenase (NAD+): FTUN_5684, FTUN_2019.
